Cysteine and methionine metabolism - Streptomyces nigra
KEGG pathway snz00270
Organism: Streptomyces nigra (Prokaryotes > Bacteria > Actinomycetota > Streptomyces)
The steps and any description are KEGG's general ones. This genome's genes are matched to them by orthology.
Only part of this genome's gene assignments is listed here.
Class: Metabolism > Amino acid metabolism

Methionine degradation (module M00035, complete in this genome)
1) L-Methionine => S-Adenosyl-L-methionine. Orthophosphate + Diphosphate + S-Adenosyl-L-methionine <=> ATP + L-Methionine + H2O (R00177, EC 2.5.1.6). Catalysed by S-adenosylmethionine synthetase: DC008_05390.
2) S-Adenosyl-L-methionine => S-Adenosyl-L-homocysteine. S-Adenosyl-L-methionine + DNA cytosine <=> S-Adenosyl-L-homocysteine + 5-Methylcytosine in DNA (R04858, EC 2.1.1.37). Catalysed by DNA (cytosine-5)-methyltransferase 1: DC008_12635, DC008_12640, DC008_20560, DC008_23685, DC008_23750.
3) S-Adenosyl-L-homocysteine => L-Homocysteine. S-Adenosyl-L-homocysteine + H2O <=> Adenosine + L-Homocysteine (R00192, EC 3.13.2.1). Catalysed by adenosylhomocysteinase: DC008_13590.
4) L-Serine + L-Homocysteine => L-Cystathionine. L-Serine + L-Homocysteine <=> L-Cystathionine + H2O (R01290, EC 4.2.1.22). Catalysed by cystathionine beta-synthase: DC008_13915.

Methionine biosynthesis, aspartate => homoserine => methionine (module M00017, partly present)
1) L-Aspartate => 4-Phospho-L-aspartate. ATP + L-Aspartate <=> ADP + 4-Phospho-L-aspartate (R00480, EC 2.7.2.4). Catalysed by aspartate kinase: DC008_18740.
2) 4-Phospho-L-aspartate => L-Aspartate 4-semialdehyde. L-Aspartate 4-semialdehyde + Orthophosphate + NADP+ <=> 4-Phospho-L-aspartate + NADPH + H+ (R02291, EC 1.2.1.11). Catalysed by aspartate-semialdehyde dehydrogenase: DC008_11590, DC008_18745.
3) L-Aspartate 4-semialdehyde <=> L-Homoserine. L-Homoserine + NAD+ <=> L-Aspartate 4-semialdehyde + NADH + H+ (R01773, EC 1.1.1.3). Catalysed by homoserine dehydrogenase: DC008_23910. Alternatively: L-Homoserine + NADP+ <=> L-Aspartate 4-semialdehyde + NADPH + H+ (R01775, EC 1.1.1.3). Catalysed by homoserine dehydrogenase: DC008_23910.
4) L-Homoserine <=> O-Succinyl-L-homoserine. Reaction R01777.
5) O-Succinyl-L-homoserine => L-Cystathionine. O-Succinyl-L-homoserine + L-Cysteine <=> L-Cystathionine + Succinate (R03260, EC 2.5.1.48). Catalysed by cystathionine gamma-synthase: DC008_22095.
6) From the product of step 3: L-Homoserine => O-Phospho-L-homoserine. ATP + L-Homoserine <=> ADP + O-Phospho-L-homoserine (R01771, EC 2.7.1.39). Catalysed by homoserine kinase: DC008_23920.
7) O-Phospho-L-homoserine => L-Cystathionine. Reaction R13363.
8) L-Cystathionine => L-Homocysteine. Reaction R01286.
9) L-Homocysteine => L-Methionine. 5-Methyltetrahydrofolate + L-Homocysteine <=> Tetrahydrofolate + L-Methionine (R00946, EC 2.1.1.13). Catalysed by 5-methyltetrahydrofolate--homocysteine methyltransferase: metH (DC008_06335).

Further reactions
* S-Adenosylmethioninamine => 5'-Methylthioadenosine. S-Adenosylmethioninamine + Putrescine <=> 5'-Methylthioadenosine + Spermidine (R01920, EC 2.5.1.16). Catalysed by spermidine synthase: DC008_18550.
* 5'-Methylthioadenosine => S-Methyl-5-thio-D-ribose 1-phosphate. 5'-Methylthioadenosine + Orthophosphate <=> Adenine + S-Methyl-5-thio-D-ribose 1-phosphate (R01402, EC 2.4.2.28). Catalysed by 5'-methylthioadenosine phosphorylase: DC008_14500; purine-nucleoside/S-methyl-5'-thioadenosine phosphorylase / adenosine deaminase: pgeF (DC008_08775).
* S-Methyl-5-thio-D-ribose 1-phosphate <=> S-Methyl-5-thio-D-ribulose 1-phosphate (R04420, EC 5.3.1.23). Catalysed by methylthioribose-1-phosphate isomerase: mtnA (DC008_13525).
* L-Cystathionine <=> L-Cysteine. L-Cystathionine + H2O <=> L-Cysteine + Ammonia + 2-Oxobutanoate (R01001, EC 4.4.1.1). Catalysed by cystathionine gamma-lyase: DC008_17345.
* O-Acetyl-L-serine + Hydrogen sulfide => L-Cysteine. O-Acetyl-L-serine + Hydrogen sulfide <=> L-Cysteine + Acetate (R00897, EC 2.5.1.47). Catalysed by cysteine synthase: DC008_33315.
* L-Methionine => Methanethiol. L-Methionine + H2O <=> Methanethiol + Ammonia + 2-Oxobutanoate (R00654, EC 4.4.1.11). Catalysed by methionine-gamma-lyase: DC008_04555.
* 5'-Methylthioadenosine => 5'-S-Methyl-5'-thioinosine. 5'-Methylthioadenosine + H2O <=> 5'-S-Methyl-5'-thioinosine + Ammonia (R09660, EC 3.5.4.31). Catalysed by 5-methylthioadenosine/S-adenosylhomocysteine deaminase: DC008_08225.
* L-Homocysteine => L-Methionine. S-Methyl-L-methionine + L-Homocysteine <=> 2 L-Methionine (R11063, EC 2.1.1.10). Catalysed by homocysteine S-methyltransferase: DC008_27565.
* S-Inosyl-L-homocysteine => S-Adenosyl-L-homocysteine. S-Adenosyl-L-homocysteine + H2O <=> S-Inosyl-L-homocysteine + Ammonia (R00193, EC 3.5.4.28). Catalysed by 5-methylthioadenosine/S-adenosylhomocysteine deaminase: DC008_08225.
* O-Acetyl-L-homoserine => L-Homocysteine. O-Acetyl-L-homoserine + Thiosulfate + Thioredoxin + H+ <=> L-Homocysteine + Sulfite + Thioredoxin disulfide + Acetate (R02026). Catalysed by cystathionine gamma-synthase: DC008_22095.
* O-Acetyl-L-homoserine => L-Cystathionine. O-Acetyl-L-homoserine + L-Cysteine <=> L-Cystathionine + Acetate (R03217, EC 2.5.1.48). Catalysed by cystathionine gamma-synthase: DC008_22095.
* O-Succinyl-L-homoserine => 2-Oxobutanoate. O-Succinyl-L-homoserine + H2O <=> 2-Oxobutanoate + Succinate + Ammonia (R00999, EC 2.5.1.48). Catalysed by cystathionine gamma-synthase: DC008_22095.
* 2-Oxobutanoate <=> (S)-2-Aminobutanoate. (S)-2-Aminobutanoate + 2-Oxoglutarate <=> 2-Oxobutanoate + L-Glutamate (R10991, EC 2.6.1.42). Catalysed by branched-chain amino acid aminotransferase: DC008_05730, DC008_24780.
* (S)-2-Aminobutanoate => gamma-L-Glutamyl-L-2-aminobutyrate. ATP + L-Glutamate + (S)-2-Aminobutanoate <=> ADP + Orthophosphate + gamma-L-Glutamyl-L-2-aminobutyrate (R10993, EC 6.3.2.2). Catalysed by glutamate---cysteine ligase: egtA (DC008_30830).
* O-Succinyl-L-homoserine => L-Homocysteine. O-Succinyl-L-homoserine + Hydrogen sulfide <=> L-Homocysteine + Succinate (R01288, EC 2.5.1.48). Catalysed by cystathionine gamma-synthase: DC008_22095.
* L-Cysteine <=> Pyruvate. L-Cysteine + H2O <=> Hydrogen sulfide + Pyruvate + Ammonia (R00782, EC 4.4.1.1, 4.4.1.28). Catalysed by cystathionine gamma-lyase: DC008_17345; L-cysteine desulfidase: DC008_03285.
* 3-Sulfino-L-alanine => 3-Sulfinylpyruvate. 3-Sulfino-L-alanine + 2-Oxoglutarate <=> 3-Sulfinylpyruvate + L-Glutamate (R02619, EC 2.6.1.1). Catalysed by aspartate aminotransferase: DC008_20685.
* Mercaptopyruvate => Pyruvate. Mercaptopyruvate + Thioredoxin <=> Hydrogen sulfide + Pyruvate + Thioredoxin disulfide (R03105, EC 2.8.1.2). Catalysed by thiosulfate/3-mercaptopyruvate sulfurtransferase: DC008_15985, DC008_26420.
* L-Cysteine <=> Mercaptopyruvate. L-Cysteine + 2-Oxoglutarate <=> Mercaptopyruvate + Glutamate (R00896, EC 2.6.1.1). Catalysed by aspartate aminotransferase: DC008_20685.
* L-Cysteate <=> 3-Sulfopyruvate. L-Cysteate + 2-Oxoglutarate <=> 3-Sulfopyruvate + L-Glutamate (R02433, EC 2.6.1.1). Catalysed by aspartate aminotransferase: DC008_20685.
* L-Cystine => Thiocysteine. L-Cystine + H2O <=> Pyruvate + Ammonia + Thiocysteine (R02408, EC 4.4.1.1). Catalysed by cystathionine gamma-lyase: DC008_17345.
* L-Serine => Dehydroalanine. L-Serine <=> Dehydroalanine + H2O (R00590, EC 4.3.1.17). Catalysed by L-serine dehydratase: DC008_24505.
* O-Phospho-L-serine <=> 3-Phosphonooxypyruvate. O-Phospho-L-serine + 2-Oxoglutarate <=> 3-Phosphonooxypyruvate + L-Glutamate (R04173, EC 2.6.1.52). Catalysed by phosphoserine aminotransferase: serC (DC008_15200).
* 3-Phosphonooxypyruvate <=> 3-Phospho-D-glycerate. 3-Phospho-D-glycerate + NAD+ <=> 3-Phosphonooxypyruvate + NADH + H+ (R01513, EC 1.1.1.95). Catalysed by D-3-phosphoglycerate dehydrogenase / 2-oxoglutarate reductase: DC008_11510, DC008_24730.
* O-Phospho-L-serine => L-Cysteine. O-Phospho-L-serine + Hydrogen sulfide <=> L-Cysteine + Orthophosphate (R07274, EC 2.5.1.47). Catalysed by cysteine synthase: DC008_33315.
* O-Phospho-L-serine => S-Sulfo-L-cysteine. O-Phospho-L-serine + Thiosulfate <=> S-Sulfo-L-cysteine + Orthophosphate (R12092, EC 2.8.5.1). Catalysed by S-sulfo-L-cysteine synthase (3-phospho-L-serine-dependent): DC008_00750.
* 1-Aminocyclopropane-1-carboxylate => 2-Oxobutanoate. 1-Aminocyclopropane-1-carboxylate + H2O <=> 2-Oxobutanoate + Ammonia (R00997, EC 3.5.99.7). Catalysed by 1-aminocyclopropane-1-carboxylate deaminase: DC008_07705.
* (2R)-3-Sulfolactate <=> 3-Sulfopyruvate. (2R)-3-Sulfolactate + NAD+ <=> 3-Sulfopyruvate + NADH + H+ (R07136, EC 1.1.1.37). Catalysed by malate dehydrogenase: DC008_21435.

Modules complete in this genome
* Methionine degradation (M00035)
* Cysteine biosynthesis, homocysteine + serine => cysteine (M00338)
